# Chlorocyclohexane and chlorobenzene degradation - Vibrio japonicus
KEGG pathway vjp00361
Organism: Vibrio japonicus (Prokaryotes > Bacteria > other Gammaproteobacteria > Vibrio)
Derived from the reference map by orthology, which does not show that the pathway is active here.
Class: Metabolism > Xenobiotics biodegradation and metabolism

Reactions
4-Chlorocatechol => 3-Chloro-cis,cis-muconate. 4-Chlorocatechol + Oxygen <=> 3-Chloro-cis,cis-muconate (R04258, EC 1.13.11.1). Catalysed by catechol 1,2-dioxygenase: catA (NP165_16960).
3-Chloro-cis,cis-muconate => Protoanemonin. 3-Chloro-cis,cis-muconate <=> Protoanemonin + Hydrochloric acid + CO2 (R05390, EC 5.5.1.1). Catalysed by muconate cycloisomerase: NP165_16950.
Tetrachlorocatechol => Tetrachloro-cis,cis-muconate. Tetrachlorocatechol + Oxygen <=> Tetrachloro-cis,cis-muconate (R09134, EC 1.13.11.1). Catalysed by catechol 1,2-dioxygenase: catA.
